Organism: Prolixibacter bellariivorans. Proteins placed by automatic annotation (unreviewed entries).

Sub-pathway: dUMP from dCTP
Step 1 of 1: dCTP deaminase (dUMP-forming) (EC 3.5.4.30). Genes: dcd (PbJCM13498_18140, A0A5M4AZ75)
  dCTP + 2 H2O = dUMP + NH4(+) + diphosphate [RHEA:19205]

Sub-pathway: dUMP from dCTP (dUTP route)
Step 2 of 2: dUTP diphosphatase (EC 3.6.1.23). Genes: dut (PbJCM13498_16310, A0A5M4AYK3)
  dUTP + H2O = dUMP + diphosphate + H(+) [RHEA:10248]

Pathway: dUMP biosynthesis (pyrimidine metabolism) in Prolixibacter bellariivorans.
